Candidatus Korarchaeum cryptofilum OPF8

Carbohydrate-active enzymes of this genome, by CAZy family (locus or protein name [GenBank protein]).
Taxonomy ID: 374847
Lineage: cellular organisms; Archaea; Thermoproteati; Thermoproteota; Candidatus Korarchaeia; Candidatus Korarchaeales; Candidatus Korarchaeaceae; Candidatus Korarchaeum; Candidatus Korarchaeum cryptofilum
Glycoside Hydrolases (GH) in 3 proteins; GlycosylTransferases (GT) in 14 proteins

GH18
  Kcr_0727 [ACB07477.1]
GH113
  endo-β-1,4-mannanase (Kcr_0419 ) [ACB07175.1]
GH166
  Kcr_0608 [ACB07361.1]
GT1
  Kcr_1470 [ACB08216.1]
GT2
  Kcr_0200 [ACB06960.1]
  Kcr_0250 [ACB07010.1]
  Kcr_0567 [ACB07320.1]
  Kcr_0672 [ACB07424.1]
  Kcr_0843 [ACB07590.1]
  Kcr_0844 [ACB07591.1]
  Kcr_1366 [ACB08112.1]
GT4
  Kcr_0754 (fragment) [ACB07502.1]
  Kcr_0926 [ACB07672.1]
  Kcr_1403 [ACB08149.1]
  Kcr_0842 [ACB07589.1]
GT66
  Kcr_1056 (fragment) [ACB07802.1]
GTnc
  Kcr_0199 [ACB06959.1]